A KEGG organism pathway
Organism: Halanaeroarchaeum sp. HSR-CO (Prokaryotes > Archaea > Methanobacteriota > Halanaeroarchaeum)
Derived from the reference map by orthology, which does not show that the pathway is active here.

[Reaction sequence 1]
Step 1: GTP => (8S)-3',8-Cyclo-7,8-dihydroguanosine 5'-triphosphate. GTP + S-Adenosyl-L-methionine + Reduced acceptor <=> (8S)-3',8-Cyclo-7,8-dihydroguanosine 5'-triphosphate + 5'-Deoxyadenosine + L-Methionine + Acceptor (R09394, EC 4.1.99.22). Catalysed by GTP 3',8-cyclase: moaA (HSRCO_1977).
Step 2: (8S)-3',8-Cyclo-7,8-dihydroguanosine 5'-triphosphate => Precursor Z. (8S)-3',8-Cyclo-7,8-dihydroguanosine 5'-triphosphate + H2O <=> Precursor Z + Diphosphate (R11372, EC 4.6.1.17). Catalysed by cyclic pyranopterin monophosphate synthase: moaC (HSRCO_2090).
Step 3: Precursor Z => Molybdopterin. Precursor Z + 2 Thiocarboxy-[sulfur-carrier protein] <=> Molybdopterin + 2 Sulfur-carrier protein (R09395, EC 2.8.1.12). Catalysed by molybdopterin synthase catalytic subunit: moaE (HSRCO_2602).
Step 4: Molybdopterin => Adenylated molybdopterin. ATP + Molybdopterin <=> Diphosphate + Adenylated molybdopterin (R09726, EC 2.7.7.75). Catalysed by molybdopterin adenylyltransferase: moaB (HSRCO_2505).
Step 5: Adenylated molybdopterin => Molybdoenzyme molybdenum cofactor. Adenylated molybdopterin + Molybdate <=> Molybdoenzyme molybdenum cofactor + AMP + H2O (R09735, EC 2.10.1.1). Catalysed by molybdopterin molybdotransferase: moeA (HSRCO_2452), moeA2 (HSRCO_2453).

[Further reactions]
- 7,8-Dihydroneopterin => 6-(Hydroxymethyl)-7,8-dihydropterin. 7,8-Dihydroneopterin <=> Glycolaldehyde + 6-(Hydroxymethyl)-7,8-dihydropterin (R03504, EC 4.1.2.25). Catalysed by dihydroneopterin aldolase: HSRCO_0825.
- 6-(Hydroxymethyl)-7,8-dihydropterin => 6-Hydroxymethyl-7,8-dihydropterin diphosphate. ATP + 6-(Hydroxymethyl)-7,8-dihydropterin <=> AMP + 6-Hydroxymethyl-7,8-dihydropterin diphosphate (R03503, EC 2.7.6.3). Catalysed by 2-amino-4-hydroxy-6-hydroxymethyldihydropteridine diphosphokinase: HSRCO_1605.
- 6-(Hydroxymethyl)-7,8-dihydropterin => Dihydropteroate. 6-(Hydroxymethyl)-7,8-dihydropterin + 4-Aminobenzoate <=> Dihydropteroate + H2O (R03066, EC 2.5.1.15). Catalysed by dihydropteroate synthase: folC2 (HSRCO_1604); dihydrofolate synthase / dihydropteroate synthase: folC (HSRCO_1057).
- 6-Hydroxymethyl-7,8-dihydropterin diphosphate => Dihydropteroate. 6-Hydroxymethyl-7,8-dihydropterin diphosphate + 4-Aminobenzoate <=> Diphosphate + Dihydropteroate (R03067, EC 2.5.1.15). Catalysed by dihydropteroate synthase: folC2; dihydrofolate synthase / dihydropteroate synthase: folC.
- Dihydropteroate => Dihydrofolate. ATP + Dihydropteroate + L-Glutamate <=> ADP + Orthophosphate + Dihydrofolate (R02237, EC 6.3.2.12). Catalysed by dihydrofolate synthase / dihydropteroate synthase: folC.
- Dihydrofolate <=> Tetrahydrofolate. Tetrahydrofolate + NAD+ <=> Dihydrofolate + NADH + H+ (R00936, EC 1.5.1.3). Catalysed by dihydrofolate reductase: folA (HSRCO_1580).
- Dihydrofolate <=> Tetrahydrofolate. Tetrahydrofolate + NADP+ <=> Dihydrofolate + NADPH + H+ (R00939, EC 1.5.1.3). Catalysed by dihydrofolate reductase: folA.
- 7,8-Dihydroneopterin 3'-triphosphate => 6-Carboxy-5,6,7,8-tetrahydropterin. 7,8-Dihydroneopterin 3'-triphosphate + H2O <=> 6-Carboxy-5,6,7,8-tetrahydropterin + Acetaldehyde + Triphosphate (R09959, EC 4.1.2.50). Catalysed by 6-pyruvoyltetrahydropterin/6-carboxytetrahydropterin synthase: queD (HSRCO_2115).
- 7,8-Dihydroneopterin 3'-triphosphate => 6-Pyruvoyltetrahydropterin. 7,8-Dihydroneopterin 3'-triphosphate <=> 6-Pyruvoyltetrahydropterin + Triphosphate (R04286, EC 4.2.3.12). Catalysed by 6-pyruvoyltetrahydropterin/6-carboxytetrahydropterin synthase: queD.
- GTP => 7,8-Dihydroneopterin 2',3'-cyclic phosphate. GTP + H2O <=> 7,8-Dihydroneopterin 2',3'-cyclic phosphate + Formate + Diphosphate (R10348, EC 3.5.4.39). Catalysed by GTP cyclohydrolase IV: mptA (HSRCO_2558).
- 4-(beta-D-Ribofuranosyl)aniline 5'-phosphate + 6-Hydroxymethyl-7,8-dihydropterin diphosphate => N-[(7,8-Dihydropterin-6-yl)methyl]-4-(beta-D-ribofuranosyl)aniline 5'-phosphate. 6-Hydroxymethyl-7,8-dihydropterin diphosphate + 4-(beta-D-Ribofuranosyl)aniline 5'-phosphate <=> N-[(7,8-Dihydropterin-6-yl)methyl]-4-(beta-D-ribofuranosyl)aniline 5'-phosphate + Diphosphate (R10339, EC 2.5.1.105). Catalysed by 7,8-dihydropterin-6-yl-methyl-4-(beta-D-ribofuranosyl)aminobenzene 5'-phosphate synthase: HSRCO_0117.
- Dihydrofolate <=> Folate. Dihydrofolate + NAD+ <=> Folate + NADH + H+ (R02235, EC 1.5.1.3). Catalysed by dihydrofolate reductase: folA.
- Folate => Tetrahydrofolate. Tetrahydrofolate + 2 NAD+ <=> Folate + 2 NADH + 2 H+ (R00937, EC 1.5.1.3). Catalysed by dihydrofolate reductase: folA.
- Folate => Tetrahydrofolate. Tetrahydrofolate + 2 NADP+ <=> Folate + 2 NADPH + 2 H+ (R00940, EC 1.5.1.3). Catalysed by dihydrofolate reductase: folA.
- Dihydrofolate <=> Folate. Dihydrofolate + NADP+ <=> Folate + NADPH + H+ (R02236, EC 1.5.1.3). Catalysed by dihydrofolate reductase: folA.
- 4a-Hydroxytetrahydrobiopterin => Dihydrobiopterin. 4a-Hydroxytetrahydrobiopterin <=> Dihydrobiopterin + H2O (R04734, EC 4.2.1.96). Catalysed by 4a-hydroxytetrahydrobiopterin dehydratase: phhB (HSRCO_2456).
- 7,8-Dihydrobiopterin => Tetrahydrobiopterin. Tetrahydrobiopterin + NADP+ <=> 7,8-Dihydrobiopterin + NADPH + H+ (R11765, EC 1.5.1.3). Catalysed by dihydrofolate reductase: folA.
- Molybdoenzyme molybdenum cofactor => Guanylyl molybdenum cofactor. Molybdoenzyme molybdenum cofactor + GTP <=> Guanylyl molybdenum cofactor + Diphosphate (R11581, EC 2.7.7.77). Catalysed by molybdenum cofactor guanylyltransferase: mobA (HSRCO_0418), mobA2 (HSRCO_1364).
- 5-Phospho-alpha-D-ribose 1-diphosphate + 4-Hydroxybenzoate => 4-(beta-D-Ribofuranosyl)phenol 5'-phosphate. 5-Phospho-alpha-D-ribose 1-diphosphate + 4-Hydroxybenzoate <=> 4-(beta-D-Ribofuranosyl)phenol 5'-phosphate + CO2 + Diphosphate (R11102, EC 2.4.2.54). Catalysed by beta-ribofuranosylaminobenzene 5'-phosphate synthase: HSRCO_2341.

[Compounds on the reference map, across all species]
GTP; Tetrahydrofolate; 5-Phospho-alpha-D-ribose 1-diphosphate; 4-Hydroxybenzoate; Chorismate; Glycolaldehyde; Dihydrobiopterin; Tetrahydrobiopterin; Dihydrofolate; Folate; 4-Aminobenzoate; Sepiapterin; Dihydropteroate; 5,6,7,8-Tetrahydromethanopterin; 6-(Hydroxymethyl)-7,8-dihydropterin; 2,5-Diamino-6-(5-phospho-D-ribosylamino)pyrimidin-4(3H)-one; Pyrimidodiazepine; 7,8-Dihydrobiopterin; THF-polyglutamate; 6-Pyruvoyltetrahydropterin; 6-Lactoyl-5,6,7,8-tetrahydropterin; 6-Hydroxymethyl-7,8-dihydropterin diphosphate; 7,8-Dihydroneopterin; 7,8-Dihydroneopterin 3'-triphosphate; Formamidopyrimidine nucleoside triphosphate; 2,5-Diaminopyrimidine nucleoside triphosphate; Molybdopterin; Dihydroneopterin phosphate; Neopterin; 7,8-Dihydromethanopterin; 2,5-Diamino-6-(5'-triphosphoryl-3',4'-trihydroxy-2'-oxopentyl)-amino-4-oxopyrimidine; Biopterin; THF-L-glutamate; 4-Amino-4-deoxychorismate; 4a-Hydroxytetrahydrobiopterin; 7-Cyano-7-carbaguanine; 7-Aminomethyl-7-carbaguanine; Molybdoenzyme molybdenum cofactor; Precursor Z; Tetrahydrosarcinapterin; Adenylated molybdopterin; Guanylyl molybdenum cofactor; 6-Carboxy-5,6,7,8-tetrahydropterin; 7-Carboxy-7-carbaguanine; L-threo-Tetrahydrobiopterin; 4-(beta-D-Ribofuranosyl)aniline 5'-phosphate; N-[(7,8-Dihydropterin-6-yl)methyl]-4-(beta-D-ribofuranosyl)aniline 5'-phosphate; 7,8-Dihydroneopterin 2'-phosphate; 7,8-Dihydroneopterin 2',3'-cyclic phosphate; 5,6,7,8-Tetrahydromonapterin; 7,8-Dihydromonapterin; 7,8-Dihydroxanthopterin; 7,8-Dihydromonapterin 3'-triphosphate; 4-(beta-D-Ribofuranosyl)phenol 5'-phosphate; (8S)-3',8-Cyclo-7,8-dihydroguanosine 5'-triphosphate; Cytidylyl molybdenum cofactor; Thio-molybdenum cofactor; 6-(1'-Hydroxy-2'-oxopropyl)-tetrahydropterin

Name of this pathway: Folate biosynthesis - Halanaeroarchaeum sp. HSR-CO
KEGG pathway hahs00790
Class: Metabolism > Metabolism of cofactors and vitamins

[Modules complete in this genome]
- Molybdenum cofactor biosynthesis, GTP => molybdenum cofactor (M00880)

[Related pathways]
- Purine metabolism; Benzoate degradation; Phenylalanine, tyrosine and tryptophan biosynthesis; One carbon pool by folate; Methane metabolism
